# Coenzyme metabolism > tetrahydrofolate metabolism > tetrahydrofolate deformylase (PURU)

Organism: Cenchrus purpureus
Source: MapMan bin assignment (PLAZA 5.0)

Genes assigned to this bin (2):
- GWHGAORA024282
- GWHGAORA059701

Identifier: 7.5.9
Parent bin: Coenzyme metabolism > tetrahydrofolate metabolism
